Organism: Avicennia marina
Source: MapMan bin assignment (PLAZA 5.0)

Genes assigned to this bin (2):
- MSTRG.21597
- MSTRG.2878

MapMan bin: RNA processing > RNA 3'-end processing > mRNA polyadenylation > Cleavage Stimulatory Factor (CstF) complex > component CstF64/Rna15
Identifier: 16.3.1.3.2
Parent bin: RNA processing > RNA 3'-end processing > mRNA polyadenylation > Cleavage Stimulatory Factor (CstF) complex
